# Chromatin organisation > chromatin structure > structure modulation

Organism: Brassica rapa
Source: MapMan bin assignment (PLAZA 5.0)

Chromatin organisation > chromatin structure > structure modulation > regulatory factor (DEK) (7):
- BraA01t01743Z
- BraA02t06022Z
- BraA06t25723Z
- BraA06t25968Z
- BraA08t34031Z
- BraA09t36483Z
- BraA10t43391Z

Identifier: 12.1.4
Parent bin: Chromatin organisation > chromatin structure
Child terms with annotated genes: Chromatin organisation > chromatin structure > structure modulation > regulatory factor (DEK) (7)
